Organism: Chryseobacterium oncorhynchi. Proteins placed by automatic annotation (unreviewed entries).

Sub-pathway: L-threonine from L-aspartate
Step 1 of 5: aspartate kinase (EC 2.7.2.4). Genes: C1638_005010 (A0A316X3Z2)
  L-aspartate + ATP = 4-phospho-L-aspartate + ADP [RHEA:23776]
Step 1 of 5: aspartate kinase (EC 2.7.2.4); homoserine dehydrogenase (EC 1.1.1.3). Genes: C1638_013990 (A0A316WP35)
  L-aspartate + ATP = 4-phospho-L-aspartate + ADP [RHEA:23776]
  L-homoserine + NAD(+) = L-aspartate 4-semialdehyde + NADH + H(+) [RHEA:15757]
  L-homoserine + NADP(+) = L-aspartate 4-semialdehyde + NADPH + H(+) [RHEA:15761]
Step 2 of 5: aspartate-semialdehyde dehydrogenase (EC 1.2.1.11). Genes: asd (C1638_012285, A0A316WW25)
  L-aspartate 4-semialdehyde + phosphate + NADP(+) = 4-phospho-L-aspartate + NADPH + H(+) [RHEA:24284]
Step 3 of 5: homoserine dehydrogenase (EC 1.1.1.3). Genes: C1638_013510 (A0A316X0X2)
  L-homoserine + NAD(+) = L-aspartate 4-semialdehyde + NADH + H(+) [RHEA:15757]
  L-homoserine + NADP(+) = L-aspartate 4-semialdehyde + NADPH + H(+) [RHEA:15761]
Step 4 of 5: homoserine kinase (EC 2.7.1.39). Genes: thrB (C1638_013995, A0A316WPH2)
  L-homoserine + ATP = O-phospho-L-homoserine + ADP + H(+) [RHEA:13985]

Pathway: L-threonine biosynthesis (amino-acid biosynthesis) in Chryseobacterium oncorhynchi.
